GDP-alpha-D-mannose biosynthesis in Aquilegia coerulea

Class: Nucleotide-sugar biosynthesis. Proteins placed by automatic annotation (unreviewed entries).

Sub-pathway: alpha-D-mannose 1-phosphate from D-fructose 6-phosphate
Step 1 of 2: mannose-6-phosphate isomerase (EC 5.3.1.8). Genes: AQUCO_04100015v1 (A0A2G5CPR4)
  D-mannose 6-phosphate = D-fructose 6-phosphate [RHEA:12356]
Step 2 of 2: phosphomannomutase (EC 5.4.2.8). Genes: AQUCO_04900021v1 (A0A2G5CJH6)
  alpha-D-mannose 1-phosphate = D-mannose 6-phosphate [RHEA:11140]

Not placed at a step:
Other members. Genes: AQUCO_00900877v1 (A0A2G5EFT2), AQUCO_00300172v1 (A0A2G5EXP9)
